Peptidoglycan recycling in Pseudomonas trivialis

Class: Cell wall biogenesis. Proteins placed by automatic annotation (unreviewed entries).

Member: anhydro-N-acetylmuramic acid kinase (EC 2.7.1.170). Genes: anmK (AA957_17300, A0A0H5ACP9)
  1,6-anhydro-N-acetyl-beta-muramate + ATP + H2O = N-acetyl-D-muramate 6-phosphate + ADP + H(+) [RHEA:24952]
Member: UDP-N-acetylmuramate L-alanyl-gamma-D-glutamyl-meso-2,6-diaminoheptanedioate ligase (EC 6.3.2.45). Genes: mpl (AA957_17920, A0A0H5AE60)
  UDP-N-acetyl-alpha-D-muramate + L-alanyl-gamma-D-glutamyl-meso-2,6-diaminopimelate + ATP = UDP-N-acetyl-alpha-D-muramoyl-L-alanyl-gamma-D-glutamyl-meso-2,6-diaminopimelate + ADP + phosphate + H(+) [RHEA:29563]
Other members. Genes: nagZ (AA957_06300, A0A0H5A444)
